UMP biosynthesis via de novo pathway in Deinococcus cellulosilyticus NBRC 106333 = KACC 11606

Class: Pyrimidine metabolism. Proteins placed by automatic annotation (unreviewed entries).

Sub-pathway: (S)-dihydroorotate from bicarbonate
Step 1 of 3: carbamoyl-phosphate synthase (glutamine-hydrolyzing) (EC 6.3.5.5); glutaminase (EC 3.5.1.2). Genes: carA (DC3_08700, A0A511MXC6)
  hydrogencarbonate + L-glutamine + 2 ATP + H2O = carbamoyl phosphate + L-glutamate + 2 ADP + phosphate + 2 H(+) [RHEA:18633]
  L-glutamine + H2O = L-glutamate + NH4(+) [RHEA:15889]
Step 1 of 3: carbamoyl-phosphate synthase (glutamine-hydrolyzing) (EC 6.3.5.5); carbamoyl-phosphate synthase (ammonia) (EC 6.3.4.16). Genes: carB (DC3_08600, A0A511MXB6)
  hydrogencarbonate + L-glutamine + 2 ATP + H2O = carbamoyl phosphate + L-glutamate + 2 ADP + phosphate + 2 H(+) [RHEA:18633]
  hydrogencarbonate + NH4(+) + 2 ATP = carbamoyl phosphate + 2 ADP + phosphate + 2 H(+) [RHEA:18029]
Step 2 of 3: aspartate carbamoyltransferase (EC 2.1.3.2). Genes: pyrB (DC3_35590, A0A511N500)
  carbamoyl phosphate + L-aspartate = N-carbamoyl-L-aspartate + phosphate + H(+) [RHEA:20013]
Step 3 of 3: dihydroorotase (EC 3.5.2.3). Genes: pyrC (DC3_35580, A0A511N504)
  (S)-dihydroorotate + H2O = N-carbamoyl-L-aspartate + H(+) [RHEA:24296]

Sub-pathway: orotate from (S)-dihydroorotate (quinone route)
Step 1 of 1: dihydroorotate dehydrogenase (quinone) (EC 1.3.5.2). Genes: pyrD (DC3_40660, A0A511N7N9)
  (S)-dihydroorotate + a quinone = orotate + a quinol [RHEA:30187]

Sub-pathway: UMP from orotate
Step 1 of 2: orotate phosphoribosyltransferase (EC 2.4.2.10). Genes: pyrE (DC3_31070, A0A511N3R1)
  orotidine 5'-phosphate + diphosphate = orotate + 5-phospho-alpha-D-ribose 1-diphosphate [RHEA:10380]
Step 2 of 2: orotidine-5'-phosphate decarboxylase (EC 4.1.1.23). Genes: pyrF (DC3_45000, A0A511N7P8)
  orotidine 5'-phosphate + H(+) = UMP + CO2 [RHEA:11596]
